MapMan bin: Lipid metabolism > lipid A biosynthesis > UDP-N-acetylglucosamine O-acyltransferase (LpxA)
Species: Allium sativum
Database: MapMan bin assignment (PLAZA 5.0)
Identifier: 5.6.1
Parent bin: Lipid metabolism > lipid A biosynthesis

Genes assigned to this bin (1):
- Asa4G01549
